MapMan bin: Phytohormone action > salicylic acid
Species: Aquilegia oxysepala
Database: MapMan bin assignment (PLAZA 5.0)
Identifier: 11.8
Parent bin: Phytohormone action
Child terms with annotated genes: Phytohormone action > salicylic acid > biosynthesis (1); Phytohormone action > salicylic acid > perception and signal transduction (2); Phytohormone action > salicylic acid > transport (2)

Phytohormone action > salicylic acid > biosynthesis (1):
Aqoxy3G03280

Phytohormone action > salicylic acid > perception and signal transduction (2):
Aqoxy7G04025, Aqoxy1G03906

Phytohormone action > salicylic acid > transport (2):
Aqoxy5G01502, Aqoxy5G01503
